Organism: Otolemur garnettii. Proteins placed by automatic annotation (unreviewed entries).

Member: hyaluronan synthase (EC 2.4.1.212). Genes: HAS2 (H0X5H7)
  [hyaluronan](n) + UDP-N-acetyl-alpha-D-glucosamine = N-acetyl-beta-D-glucosaminyl-(1->4)-[hyaluronan](n) + UDP + H(+) [RHEA:20465]
  N-acetyl-beta-D-glucosaminyl-(1->4)-[hyaluronan](n) + UDP-alpha-D-glucuronate = [hyaluronan](n+1) + UDP + H(+) [RHEA:12528]

Pathway: hyaluronan biosynthesis (glycan biosynthesis) in Otolemur garnettii.
